# Exopolysaccharide biosynthesis - Shewanella algae
KEGG pathway salg00543
Organism: Shewanella algae (Prokaryotes > Bacteria > other Gammaproteobacteria > Shewanella)
Genes are placed on KEGG's reference pathway by orthology. The organism may not use every step.
Only part of this genome's gene assignments is listed here.
Class: Metabolism > Glycan biosynthesis and metabolism

Genes
- BS332_21230: serine O-acetyltransferase [K00640; EC 2.3.1.30]
- BS332_09955: N-acetylglucosaminyltransferase [K11936; EC 2.4.1.-]
- BS332_14240: hypothetical protein [K16710]
